# Ribosome biogenesis in eukaryotes - Acinetobacter pittii
KEGG pathway acc03008
Organism: Acinetobacter pittii (Prokaryotes > Bacteria > other Gammaproteobacteria > Acinetobacter)
The steps and any description are KEGG's general ones. This genome's genes are matched to them by orthology.
Class: Genetic Information Processing > Translation

[Genes]
- rnc (BDGL_001989): ribonuclease III, ds RNA [K03685; EC 3.1.26.3]
- orn (BDGL_003444): oligoribonuclease [K13288; EC 3.1.-.-]
